# Cationic antimicrobial peptide (CAMP) resistance - Desulfobulbus oralis
KEGG pathway deo01503
Organism: Desulfobulbus oralis (Prokaryotes > Bacteria > Thermodesulfobacteriota > Desulfobulbus)
Derived from the reference map by orthology, which does not show that the pathway is active here.
Class: Human Diseases > Drug resistance: antimicrobial

## Interactions and regulation (reference wiring, genes placed by orthology)
* Key: -> activation, -| inhibition, => induced expression, =| repressed expression, --- binding, -+- dissociation, ..> indirect effect, -/- lost interaction, ... state change.
* CAY53_11755 [acrA]/CAY53_00145 [acrA] --- CAY53_11760 [acrB]
* CAY53_09145 [lpxA] -> KDO2-lipid A

## Genes
* CAY53_03035: hypothetical protein [K01448; EC 3.5.1.28]
* CAY53_09270: serine protease [K04771; EC 3.4.21.107]
* CAY53_05620: hypothetical protein [K04771; EC 3.4.21.107]
* CAY53_01160: hypothetical protein [K04771; EC 3.4.21.107]
* CAY53_03905: peptidylprolyl isomerase [K03767; EC 5.2.1.8]
* CAY53_11755: efflux transporter periplasmic adaptor subunit [K03585]
* CAY53_00145: hypothetical protein [K03585]
* CAY53_11760: hydrophobe/amphiphile efflux-1 family RND transporter [K18138]
* CAY53_09145: acyl-[acyl-carrier-protein]--UDP-N-acetylglucosamine O-acyltransferase [K00677; EC 2.3.1.129]
